Coenzyme A biosynthesis in Salmonirosea aquatica

Class: Cofactor biosynthesis. Proteins placed by automatic annotation (unreviewed entries).

Sub-pathway: CoA from (R)-pantothenate
Step 1 of 5: pantothenate kinase (EC 2.7.1.33). Genes: coaX (GBK04_02155, A0A7C9BMK3), coaX (GBK04_14145, A0A7C9F9C4)
  (R)-pantothenate + ATP = (R)-4'-phosphopantothenate + ADP + H(+) [RHEA:16373]
Step 3 of 5: phosphopantothenoylcysteine decarboxylase (EC 4.1.1.36); phosphopantothenate--cysteine ligase (CTP) (EC 6.3.2.5). Genes: coaBC (GBK04_02195, A0A7C9FB45)
  N-[(R)-4-phosphopantothenoyl]-L-cysteine + H(+) = (R)-4'-phosphopantetheine + CO2 [RHEA:16793]
  (R)-4'-phosphopantothenate + L-cysteine + CTP = N-[(R)-4-phosphopantothenoyl]-L-cysteine + CMP + diphosphate + H(+) [RHEA:19397]
Step 4 of 5: pantetheine-phosphate adenylyltransferase (EC 2.7.7.3). Genes: coaD (GBK04_26620, A0A7C9F8U2)
  (R)-4'-phosphopantetheine + ATP + H(+) = 3'-dephospho-CoA + diphosphate [RHEA:19801]
Step 5 of 5: dephospho-CoA kinase (EC 2.7.1.24). Genes: coaE (GBK04_20810, A0A7C9F530)
  3'-dephospho-CoA + ATP = ADP + CoA + H(+) [RHEA:18245]
